# External stimuli response > toxic compounds > arsenic > arsenate reductase (ACR2)

Organism: Setaria viridis
Source: MapMan bin assignment (PLAZA 5.0)

Genes assigned to this bin (3):
- LOC117839361 (arsenate reductase 2.1)
- LOC117839175 (arsenate reductase 2.2)
- LOC117859556 (arsenate reductase 2.2)

Identifier: 26.7.2.1
Parent bin: External stimuli response > toxic compounds > arsenic
